Cofactor and Prosthetic Group Biosynthesis in Rheinheimera nanhaiensis E407 8
Subsystem of EMBL GEMs Rheinheimera nanhaiensis E407 8, a genome-scale metabolic model of Rheinheimera nanhaiensis E407 8. It holds 151 reactions and 141 genes.
The model file names no subsystems; reactions are grouped by the subsystem or pathway that their identifiers have in BiGG, VMH, KEGG or MetaCyc, so a group may be only a fragment of its pathway.

1. 4-amino-4-deoxychorismate synthase (ADCS), EC 2.6.1.85
   Chorismate + L-Glutamine => 4-amino-4-deoxychorismate + L-Glutamate  (cytosol)
   Genes: WP_008217752.1 and WP_008218540.1

2. 4-aminobenzoate synthase (ADCL), EC 4.1.3.38
   4-amino-4-deoxychorismate => 4-Aminobenzoate + H+ + Pyruvate  (cytosol)
   Genes: WP_008223037.1 or WP_008223038.1

3. Dihydropteroate synthase (DHPS2), EC 2.5.1.15
   4-Aminobenzoate + 6-hydroxymethyl-dihydropterin pyrophosphate => Dihydropteroate + Diphosphate  (cytosol)
   Genes: WP_008223859.1

4. Dihydrofolate synthase (DHFS), EC 6.3.2.17
   ATP + Dihydropteroate + L-Glutamate => ADP + 7,8-Dihydrofolate + H+ + Phosphate  (cytosol)
   Genes: WP_008220388.1

5. Dihydrofolate reductase (DHFR), EC 1.5.1.3
   7,8-Dihydrofolate + H+ + NADPH <=> NADP+ + 5,6,7,8-Tetrahydrofolate  (cytosol)
   Genes: WP_008220954.1 or WP_040551482.1

6. 1-deoxy-D-xylulose 5-phosphate synthase (DXPS), EC 2.2.1.7
   Glyceraldehyde 3-phosphate + H+ + Pyruvate => CO2 + 1-deoxy-D-xylulose 5-phosphate  (cytosol)
   Genes: WP_008224138.1

7. 1-deoxy-D-xylulose reductoisomerase (DXPRIi), EC 1.1.1.267
   1-deoxy-D-xylulose 5-phosphate + H+ + NADPH => 2-C-methyl-D-erythritol 4-phosphate + NADP+  (cytosol)
   Genes: WP_008221939.1

8. 2-C-methyl-D-erythritol 4-phosphate cytidylyltransferase (MEPCT), EC 2.7.7.60
   2-C-methyl-D-erythritol 4-phosphate + CTP + H+ => 4-(cytidine 5'-diphospho)-2-C-methyl-D-erythritol + Diphosphate  (cytosol)
   Genes: WP_008223314.1

9. 4-(cytidine 5'-diphospho)-2-C-methyl-D-erythritol kinase (CDPMEK), EC 2.7.1.148
   4-(cytidine 5'-diphospho)-2-C-methyl-D-erythritol + ATP => 2-phospho-4-(cytidine 5'-diphospho)-2-C-methyl-D-erythritol + ADP + H+  (cytosol)
   Genes: WP_008220552.1

10. 2-C-methyl-D-erythritol 2,4-cyclodiphosphate synthase (MECDPS), EC 4.6.1.12
   2-phospho-4-(cytidine 5'-diphospho)-2-C-methyl-D-erythritol => 2-C-methyl-D-erythritol 2,4-cyclodiphosphate + CMP  (cytosol)
   Genes: WP_008223312.1

11. 2C-methyl-D-erythritol 2,4 cyclodiphosphate dehydratase (MECDPDH2)
   2-C-methyl-D-erythritol 2,4-cyclodiphosphate + NADH => 1-hydroxy-2-methyl-2-(E)-butenyl 4-diphosphate + H2O + NAD+  (cytosol)
   Genes: WP_008218811.1

12. 1-hydroxy-2-methyl-2-(E)-butenyl 4-diphosphate reductase (dmpp) (DMPPS), EC 1.17.1.2
   H+ + 1-hydroxy-2-methyl-2-(E)-butenyl 4-diphosphate + NADH => Dimethylallyl diphosphate + H2O + NAD+  (cytosol)
   Genes: WP_008219013.1 or WP_008221588.1

13. Dimethylallyltranstransferase (DMATT), EC 2.5.1.1
   Dimethylallyl diphosphate + Isopentenyl diphosphate => Geranyl diphosphate + Diphosphate  (cytosol)
   Genes: WP_008224136.1

14. Geranyltranstransferase (GRTT), EC 2.5.1.10
   Geranyl diphosphate + Isopentenyl diphosphate => Farnesyl diphosphate + Diphosphate  (cytosol)
   Genes: WP_008224136.1

15. Heme O synthase (HEMEOS), EC 2.5.1.-
   Farnesyl diphosphate + H2O + Protoheme => Heme O + Diphosphate  (cytosol)
   Genes: WP_008222180.1

16. Octaprenyl pyrophosphate synthase (OCTDPS), EC 2.5.1.90
   Farnesyl diphosphate + 5 Isopentenyl diphosphate => All-trans-Octaprenyl diphosphate + 5 Diphosphate  (cytosol)
   Genes: WP_008220946.1

17. 1,4-dihydroxy-2-naphthoate octaprenyltransferase (DHNAOT)
   1,4-Dihydroxy-2-naphthoate + All-trans-Octaprenyl diphosphate => 2-Demethylmenaquinone 8 + CO2 + H+ + Diphosphate  (cytosol)

18. S-adenosylmethione:2-demethylmenaquinone methyltransferase (AMMQT8_2)
   2-Demethylmenaquinone 8 + S-Adenosyl-L-methionine => S-Adenosyl-L-homocysteine + H+ + Menaquinone 8  (cytosol)
   Genes: WP_008217846.1 or WP_040552177.1

19. L-aspartate oxidase (ASPO4)
   L-Aspartate + Menaquinone 8 => H+ + Iminoaspartate + Menaquinol 8  (cytosol)
   Genes: WP_008223367.1

20. Quinolinate synthase (QULNS), EC 2.5.1.72
   Dihydroxyacetone phosphate + Iminoaspartate => 2 H2O + Phosphate + Quinolinate  (cytosol)
   Genes: WP_008221741.1

21. Nicotinate-nucleotide diphosphorylase (carboxylating) (NNDPR), EC 2.4.2.19
   2 H+ + 5-Phospho-alpha-D-ribose 1-diphosphate + Quinolinate => CO2 + Nicotinate D-ribonucleotide + Diphosphate  (cytosol)
   Genes: WP_008217525.1

22. Hydroxybenzoate octaprenyltransferase (HBZOPT), EC 2.5.1.39
   4-Hydroxybenzoate + All-trans-Octaprenyl diphosphate => 3-Octaprenyl-4-hydroxybenzoate + Diphosphate  (cytosol)
   Genes: WP_008217660.1

23. Octaprenyl-hydroxybenzoate decarboxylase (OPHBDC), EC 4.1.1.98
   3-Octaprenyl-4-hydroxybenzoate + H+ => 2-Octaprenylphenol + CO2  (cytosol)
   Genes: WP_008223990.1

24. 2-Octaprenylphenol hydroxylase (OPHHX)
   2-Octaprenylphenol + 0.5 O2 => 2-Octaprenyl-6-hydroxyphenol  (cytosol)
   Genes: WP_008222620.1

25. Undecaprenyl diphosphate synthase (UDCPDPS), EC 2.5.1, 2.5.1.31, 2.5.1.
   Farnesyl diphosphate + 8 Isopentenyl diphosphate => 8 Diphosphate + Undecaprenyl diphosphate  (cytosol)
   Genes: WP_040552043.1

26. 1-hydroxy-2-methyl-2-(E)-butenyl 4-diphosphate reductase (ipdp) (IPDPS), EC 1.17.1.2
   H+ + 1-hydroxy-2-methyl-2-(E)-butenyl 4-diphosphate + NADH => H2O + Isopentenyl diphosphate + NAD+  (cytosol)
   Genes: WP_008219013.1 or WP_008221588.1

27. 2C-methyl-D-erythritol 2,4 cyclodiphosphate dehydratase (MECDPDH5)
   2-C-methyl-D-erythritol 2,4-cyclodiphosphate + 2 Flavodoxin reduced + H+ => 2 Flavodoxin semi oxidized + 1-hydroxy-2-methyl-2-(E)-butenyl 4-diphosphate + H2O  (cytosol)
   Genes: (WP_008218010.1 and WP_008218811.1) or (WP_008218811.1 and WP_008222643.1)

28. Pyridoxine 5'-phosphate synthase (PDX5PS)
   1-deoxy-D-xylulose 5-phosphate + NAD+ + O-Phospho-4-hydroxy-L-threonine => CO2 + H+ + 2 H2O + NADH + Pyridoxine 5'-phosphate + Phosphate  (cytosol)
   Genes: WP_008220975.1 and WP_008223349.1

29. Pyridoxine 5'-phosphate oxidase (PDX5POi), EC 1.4.3.5
   O2 + Pyridoxine 5'-phosphate => Hydrogen peroxide + Pyridoxal 5'-phosphate  (cytosol)
   Genes: WP_008224070.1

30. D-alanine transaminase (ALATA_D2)
   D-Alanine + Pyridoxal 5'-phosphate => Pyridoxamine 5'-phosphate + Pyruvate  (cytosol)
   Genes: WP_008222944.1 or WP_008224155.1 or (WP_008222944.1 and WP_008224155.1)

31. Pyridoxamine 5'-phosphate oxidase (PYAM5PO), EC 1.4.3.5
   H2O + O2 + Pyridoxamine 5'-phosphate => Hydrogen peroxide + Ammonium + Pyridoxal 5'-phosphate  (cytosol)
   Genes: WP_008224070.1

32. Alanine transaminase (ALATA_L2)
   L-Alanine + Pyridoxal 5'-phosphate => Pyridoxamine 5'-phosphate + Pyruvate  (cytosol)
   Genes: WP_008222944.1 or WP_008224155.1 or (WP_008222944.1 and WP_008224155.1)

33. Thiazole phosphate synthesis (THZPSN)
   ATP + L-Cysteine + 1-deoxy-D-xylulose 5-phosphate + L-Tyrosine => 4-Methyl-5-(2-phosphoethyl)-thiazole + L-Alanine + AMP + CO2 + H+ + H2O + Diphosphate + 4-Hydroxy-benzyl alcohol  (cytosol)
   Genes: WP_008224144.1

34. Thiamine-phosphate diphosphorylase (TMPPP), EC 2.5.1.3
   2-Methyl-4-amino-5-hydroxymethylpyrimidine diphosphate + 4-Methyl-5-(2-phosphoethyl)-thiazole + H+ => Diphosphate + Thiamin monophosphate  (cytosol)
   Genes: WP_052027298.1

35. Thiamine-phosphate kinase (TMPK), EC 2.7.4.16
   ATP + Thiamin monophosphate => ADP + Thiamine diphosphate  (cytosol)
   Genes: WP_008224125.1 or WP_008224144.1

36. Thiamin pyrophosphatase (TDP), EC 3.6.1.15
   H2O + Thiamine diphosphate => H+ + Phosphate + Thiamin monophosphate  (cytosol)
   Genes: WP_008218392.1

37. Thiazole phosphate synthesis (THZPSN3)
   ATP + Dehydroglycine + 1-deoxy-D-xylulose 5-phosphate + H+ + IscS with bound sulfur + NADPH => 4-Methyl-5-(2-phosphoethyl)-thiazole + AMP + CO2 + 2 H2O + IscS sulfur acceptor protein + NADP+ + Diphosphate  (cytosol)

38. ISC Cysteine desulfuration (ICYSDS)
   L-Cysteine + IscS sulfur acceptor protein => L-Alanine + IscS with bound sulfur  (cytosol)
   Genes: WP_008218788.1 or WP_008223786.1

39. ISC [2Fe-2S] regeneration (I2FE2SR)
   [2Fe-1S] desulfurated iron-sulfur cluster + IscS with bound sulfur + IscU scaffold protein => 4 H+ + IscS sulfur acceptor protein + IscU with bound [2Fe-2S] cluster  (cytosol)
   Genes: WP_008218788.1 and WP_008218790.1

40. ISC [2Fe-2S] Synthesis II (I2FE2SS2)
   FADH2 + 2 Fe2+ + 2 IscS with bound sulfur + IscU with bound [2Fe-2S] cluster => FAD + 6 H+ + 2 IscS sulfur acceptor protein + IscU with two bound [2Fe-2S] clusters  (cytosol)
   Genes: WP_008218788.1 and WP_008218790.1 and WP_008224010.1

41. ISC [4Fe-4S] Reduction (I4FE4SR)
   FADH2 + 2 H+ + IscU with two bound [2Fe-2S] clusters => FAD + IscU with bound [4Fe-4S] cluster  (cytosol)
   Genes: WP_008218790.1

42. ISC [4Fe-4S] Transfer (I4FE4ST)
   4 H+ + IscU with bound [4Fe-4S] cluster => [4Fe-4S] iron-sulfur cluster + IscU scaffold protein  (cytosol)
   Genes: WP_008218790.1 and WP_008218792.1

43. Iron-sulfur cluster damage (peroxide, spontaneous) (FESD1s)
   2 [4Fe-4S] iron-sulfur cluster + 2 H+ + Hydrogen peroxide => 2 [3Fe-4S] damaged iron-sulfur cluster + 2 Fe3+ + 2 H2O  (cytosol)
   Genes: none (spontaneous)

44. Iron-sulfur cluster repair (FESR)
   [3Fe-4S] damaged iron-sulfur cluster + Fe2+ => [4Fe-4S] iron-sulfur cluster  (cytosol)
   Genes: WP_008219249.1

45. Lipoate synthase (LIPOS)
   [4Fe-4S] iron-sulfur cluster + 2 S-Adenosyl-L-methionine + H+ + NAD+ + Octanoate (protein bound) => [2Fe-2S] iron-sulfur cluster + 2 5'-Deoxyadenosine + 2 Fe2+ + Lipoate (protein bound) + 2 L-Methionine + NADH  (cytosol)
   Genes: WP_040552392.1

46. Biotin synthase (BTS5)
   [2Fe-2S] iron-sulfur cluster + S-Adenosyl-L-methionine + Dethiobiotin => [2Fe-1S] desulfurated iron-sulfur cluster + Biotin + 5'-Deoxyadenosine + H+ + L-Methionine  (cytosol)
   Genes: WP_008221407.1

47. Biotin synthase (BTS3r), EC 2.8.1.6
   Dethiobiotin + 2 Sulfur <=> Biotin + Hydrogen sulfide  (cytosol)

48. 5'-deoxyadenosine nuclosidase (5DOAN)
   5'-Deoxyadenosine + H2O => 5'-deoxyribose + Adenine  (cytosol)
   Genes: WP_008223954.1

49. Ferrochelatase (FCLT), EC 4.99.1.1
   Fe2+ + Protoporphyrin => 2 H+ + Protoheme  (cytosol)
   Genes: WP_008220484.1

50. Sirohydrochlorin ferrochelatase (SHCHF), EC 4.99.1.4
   Fe2+ + Sirohydrochlorin => 3 H+ + Siroheme  (cytosol)
   Genes: WP_008222823.1

51. Fe(III) reduction (FE3Ri)
   FADH2 + 2 Fe3+ => FAD + 2 Fe2+ + 2 H+  (cytosol)
   Genes: WP_008223992.1

52. ISC [2Fe-2S] Transfer (I2FE2ST)
   4 H+ + IscU with bound [2Fe-2S] cluster => [2Fe-2S] iron-sulfur cluster + IscU scaffold protein  (cytosol)
   Genes: WP_008218790.1 and WP_008218792.1

53. MoaD sulfuration (nadh, assumed) (MOADSUx)
   IscS with bound sulfur + MoaD Protein with bound AMP + NADH => AMP + IscS sulfur acceptor protein + MoaD Protein with thiocarboxylate + NAD+  (cytosol)
   Genes: WP_008218788.1 and WP_008219166.1

54. Molybdopterin synthase (MPTS)
   Cyclic pyranopterin monophosphate + Cu2+ + 2 MoaD Protein with thiocarboxylate => 5 H+ + 2 MoaD Protein with carboxylate + Molybdopterin  (cytosol)
   Genes: WP_008219166.1 and WP_008219168.1

55. Molybdopterin synthase sulfurylase (MPTSS)
   ATP + H+ + MoaD Protein with carboxylate => MoaD Protein with bound AMP + Diphosphate  (cytosol)
   Genes: WP_052027251.1

56. Molybdopterin adenylyltransferase (MPTAT), EC 2.7.7.75
   ATP + H+ + Molybdopterin => Adenylated molybdopterin + Diphosphate  (cytosol)
   Genes: WP_008219162.1 or WP_008219232.1

57. Bis-molybdenum cofactor synthase (BMOCOS)
   Molybdenum cofactor + Adenylated molybdopterin => AMP + Bis-molybdenum cofactor + Cu2+  (cytosol)
   Genes: WP_008219180.1

58. Bis-molybdopterin guanine dinucleotide synthase (single GDP) (BMOGDS1)
   Bis-molybdenum cofactor + GTP + H+ => Bis-molybdopterin mono-guanine dinucleotide + Diphosphate  (cytosol)
   Genes: WP_081502267.1

59. Bis-molybdopterin guanine dinucleotide synthase (BMOGDS2)
   Bis-molybdopterin mono-guanine dinucleotide + GTP + H+ => Bis-molybdopterin guanine dinucleotide + Diphosphate  (cytosol)
   Genes: WP_081502267.1

60. Molybdenum cofactor synthase (MOCOS)
   2 H+ + Molybdate + Adenylated molybdopterin => AMP + Cu2+ + H2O + Molybdenum cofactor  (cytosol)
   Genes: WP_008219180.1

61. Gamma-glutamylcysteine synthetase (GLUCYS), EC 6.3.2.2
   ATP + L-Cysteine + L-Glutamate => ADP + Gamma-L-Glutamyl-L-cysteine + H+ + Phosphate  (cytosol)
   Genes: WP_008224090.1

62. Glutathione synthetase (GTHS), EC 6.3.2.3
   ATP + Gamma-L-Glutamyl-L-cysteine + Glycine => ADP + Reduced glutathione + H+ + Phosphate  (cytosol)
   Genes: WP_008218349.1 or WP_008221843.1

63. Formaldehyde glutathione ligase (spontaneous) (FALGTHLs), EC 4.4.1.22
   Formaldehyde + Reduced glutathione <=> Hydroxymethylglutathione  (cytosol)
   Genes: none (spontaneous)

64. Formaldehyde dehydrogenase (FALDH2), EC 1.1.1, 1.1.1.284
   Hydroxymethylglutathione + NAD+ <=> S-Formylglutathione + H+ + NADH  (cytosol)
   Genes: WP_040551545.1

65. S-Formylglutathione hydralase (SFGTHi), EC 3.1.2.12
   S-Formylglutathione + H2O => Formate + Reduced glutathione + H+  (cytosol)
   Genes: WP_008218552.1

66. Glutathione oxidoreductase (GTHOr), EC 1.8.1.7
   Oxidized glutathione + H+ + NADPH <=> 2 Reduced glutathione + NADP+  (cytosol)
   Genes: WP_008218627.1

67. Glutamyl-tRNA synthetase (GLUTRS), EC 6.1.1.24
   ATP + L-Glutamate + TRNA (Glu) => AMP + L-Glutamyl-tRNA(Glu) + Diphosphate  (cytosol)
   Genes: WP_008217903.1 or WP_008218106.1

68. Glutamyl-tRNA reductase (GLUTRR), EC 1.2.1.70
   L-Glutamyl-tRNA(Glu) + H+ + NADPH => L-Glutamate 1-semialdehyde + NADP+ + TRNA (Glu)  (cytosol)
   Genes: WP_008220548.1

69. Glutamate-1-semialdehyde aminotransferase (G1SAT), EC 5.4.3.8
   L-Glutamate 1-semialdehyde <=> 5-Amino-4-oxopentanoate  (cytosol)
   Genes: WP_008217935.1

70. Porphobilinogen synthase (PPBNGS), EC 4.2.1.24
   2 5-Amino-4-oxopentanoate => H+ + 2 H2O + Porphobilinogen  (cytosol)
   Genes: WP_008222604.1

71. Hydroxymethylbilane synthase (HMBS), EC 4.3.1.8
   H2O + 4 Porphobilinogen => Hydroxymethylbilane + 4 Ammonium  (cytosol)
   Genes: WP_008224008.1

72. Uroporphyrinogen-III synthase (UPP3S), EC 4.2.1.75
   Hydroxymethylbilane => H2O + Uroporphyrinogen III  (cytosol)
   Genes: WP_008224007.1

73. Uroporphyrinogen methyltransferase (UPP3MT), EC 2.1.1.107
   2 S-Adenosyl-L-methionine + Uroporphyrinogen III => 2 S-Adenosyl-L-homocysteine + Dihydrosirohydrochlorin + H+  (cytosol)
   Genes: WP_008222823.1 or WP_008224005.1

74. Sirohydrochlorin dehydrogenase (NAD) (SHCHD2), EC 1.3.1.76
   Dihydrosirohydrochlorin + NAD+ => H+ + NADH + Sirohydrochlorin  (cytosol)
   Genes: WP_008222823.1

75. Uroporphyrinogen decarboxylase (uroporphyrinogen III) (UPPDC1), EC 4.1.1.37
   4 H+ + Uroporphyrinogen III => 4 CO2 + Coproporphyrinogen III  (cytosol)
   Genes: WP_008223154.1

76. Coproporphyrinogen oxidase (O2 required) (CPPPGO), EC 1.3.3.3
   Coproporphyrinogen III + 2 H+ + O2 => 2 CO2 + 2 H2O + Protoporphyrinogen IX  (cytosol)
   Genes: WP_008222285.1

77. Protoporphyrinogen oxidase (aerobic) (PPPGO), EC 1.3.3.4
   1.5 O2 + Protoporphyrinogen IX => 3 H2O + Protoporphyrin  (cytosol)
   Genes: WP_008220544.1 or WP_040551373.1

78. Oxygen Independent coproporphyrinogen-III oxidase (CPPPGO2), EC 1.3.99.22
   2 S-Adenosyl-L-methionine + Coproporphyrinogen III => 2 CO2 + 2 5'-Deoxyadenosine + 2 L-Methionine + Protoporphyrinogen IX  (cytosol)
   Genes: WP_008219227.1 or WP_008219487.1

79. O-Phospho-4-hydroxy-L-threonine:2-oxoglutarate aminotransferase (OHPBAT), EC 2.6.1.52
   L-Glutamate + 2-Oxo-3-hydroxy-4-phosphobutanoate <=> 2-Oxoglutarate + O-Phospho-4-hydroxy-L-threonine  (cytosol)
   Genes: WP_040552023.1

80. 4-Hydroxy-L-threonine synthase (4HTHRS), EC 4.2.3.1
   H2O + O-Phospho-4-hydroxy-L-threonine => 4-Hydroxy-L-threonine + Phosphate  (cytosol)
   Genes: WP_008217987.1

81. 4-Hydroxy-L-threonine kinase (4HTHRK), EC 2.7.1
   4-Hydroxy-L-threonine + ATP => ADP + H+ + O-Phospho-4-hydroxy-L-threonine  (cytosol)
   Genes: WP_008217984.1

82. S-adenosylmethione:2-demthylmenaquinole methyltransferase (menaquinone 8) (AMMQLT8), EC 2.1.1.163
   2-Demethylmenaquinol 8 + S-Adenosyl-L-methionine => S-Adenosyl-L-homocysteine + H+ + Menaquinol 8  (cytosol)
   Genes: WP_040552177.1

83. 4-amino-2-methyl-5-phosphomethylpyrimidine synthetase (AMPMS)
   5-amino-1-(5-phospho-D-ribosyl)imidazole + H2O => 4-Amino-2-methyl-5-phosphomethylpyrimidine + 2 Formate + 4 H+  (cytosol)
   Genes: WP_008222797.1

84. Phosphomethylpyrimidine kinase (PMPK), EC 2.7.4.7
   4-Amino-2-methyl-5-phosphomethylpyrimidine + ATP => 2-Methyl-4-amino-5-hydroxymethylpyrimidine diphosphate + ADP  (cytosol)

85. 2-Methyl-4-amino-5-hydroxymethylpyrimidine diphosphatase (2MAHMP)
   2-Methyl-4-amino-5-hydroxymethylpyrimidine diphosphate + H2O => 4-Amino-2-methyl-5-phosphomethylpyrimidine + H+ + Phosphate  (cytosol)
   Genes: WP_008218392.1

86. 4-amino-2-methyl-5-phosphomethylpyrimidine synthetase (AMPMS2)
   5-amino-1-(5-phospho-D-ribosyl)imidazole + H2O + NAD+ => 4-Amino-2-methyl-5-phosphomethylpyrimidine + 2 Formate + 3 H+ + NADH  (cytosol)
   Genes: WP_008222797.1

87. Aspartate 1-decarboxylase (ASP1DC), EC 4.1.1.15
   L-Aspartate + H+ => Beta-Alanine + CO2  (cytosol)
   Genes: WP_040551367.1

88. Pantothenate synthase (PANTS), EC 6.3.2.1
   Beta-Alanine + ATP + (R)-Pantoate => AMP + H+ + (R)-Pantothenate + Diphosphate  (cytosol)
   Genes: WP_008217896.1

89. Pantothenate kinase (PNTK), EC 2.7.1.33
   ATP + (R)-Pantothenate => D-4'-Phosphopantothenate + ADP + H+  (cytosol)
   Genes: WP_008224616.1

90. Phosphopantothenate-cysteine ligase (PPNCL2), EC 6.3.2.5
   D-4'-Phosphopantothenate + CTP + L-Cysteine => N-((R)-4-Phosphopantothenoyl)-L-cysteine + CMP + H+ + Diphosphate  (cytosol)
   Genes: WP_008219725.1

91. Phosphopantothenoylcysteine decarboxylase (PPCDC), EC 4.1.1.36
   N-((R)-4-Phosphopantothenoyl)-L-cysteine + H+ => CO2 + Pantetheine 4'-phosphate  (cytosol)
   Genes: WP_008219725.1

92. Pantetheine-phosphate adenylyltransferase (PTPATi), EC 2.7.7.3
   ATP + H+ + Pantetheine 4'-phosphate => Dephospho-CoA + Diphosphate  (cytosol)
   Genes: WP_008219573.1

93. Dephospho-CoA kinase (DPCOAK), EC 2.7.1.24
   ATP + Dephospho-CoA => ADP + CoA + H+  (cytosol)
   Genes: WP_008217505.1

94. L-aspartate oxidase (ASPO3)
   L-Aspartate + Ubiquinone-8 => H+ + Iminoaspartate + Ubiquinol-8  (cytosol)
   Genes: WP_008223367.1

95. L-aspartate oxidase (ASPO5), EC 1.5.99
   L-Aspartate + Fumarate => H+ + Iminoaspartate + Succinate  (cytosol)
   Genes: WP_008223367.1

96. L-aspartate oxidase (ASPO6), EC 1.4.3.16
   L-Aspartate + O2 => H+ + Hydrogen peroxide + Iminoaspartate  (cytosol)
   Genes: WP_008223367.1

97. Biotin synthase (ala-L producing) (BTS2)
   L-Cysteine + Dethiobiotin => L-Alanine + Biotin + 2 H+  (cytosol)
   Genes: WP_008221407.1

98. Biotin synthase (BTS4), EC 2.8.1.6
   S-Adenosyl-L-methionine + Dethiobiotin + Sulfur => Biotin + 5'-Deoxyadenosine + H+ + L-Methionine  (cytosol)
   Genes: WP_008221407.1

99. Cobinamide adenyltransferase (CBIAT), EC 2.5.1.17
   ATP + Cobinamide + H+ <=> Adenosyl cobinamide + Inorganic triphosphate  (cytosol)
   Genes: WP_008221263.1

100. Cob(I)alamin adenosyltransferase (CBLAT), EC 2.5.1.17
   ATP + Cob(I)alamin + H+ <=> Adenosylcobalamin + Inorganic triphosphate  (cytosol)
   Genes: WP_008221263.1

101. Cobinamide adenyltransferase (CBIAT_DELETE)
   ATP + Cobinamide + H2O => Adenosyl cobinamide + Phosphate + Diphosphate  (cytosol)
   Genes: WP_008221263.1

102. Cob(I)alamin adenosyltransferase (CBLAT_DELETE), EC 2.5.1.17
   ATP + Cob(I)alamin + H2O => Adenosylcobalamin + Phosphate + Diphosphate  (cytosol)
   Genes: WP_008221263.1

103. Chorismate pyruvate lyase (CHRPL), EC 4.1.3.40
   Chorismate => 4-Hydroxybenzoate + Pyruvate  (cytosol)
   Genes: WP_052027241.1

104. Cyclic pyranopterin monophosphate synthase (CPMPS), EC 4.1.99.18
   GTP + H2O => Cyclic pyranopterin monophosphate + Diphosphate  (cytosol)
   Genes: WP_008219158.1 and WP_008219164.1

105. 3,4-Dihydroxy-2-butanone-4-phosphate synthase (DB4PS), EC 4.1.99.12
   D-Ribulose 5-phosphate => 3,4-dihydroxy-2-butanone 4-phosphate + Formate + H+  (cytosol)
   Genes: WP_008221635.1 or WP_008224151.1

106. Riboflavin synthase (RBFSa), EC 2.5.1.78
   4-(1-D-Ribitylamino)-5-aminouracil + 3,4-dihydroxy-2-butanone 4-phosphate => 6,7-Dimethyl-8-(1-D-ribityl)lumazine + 2 H2O + Phosphate  (cytosol)
   Genes: WP_008219149.1 or WP_008224150.1

107. Riboflavin synthase (RBFSb), EC 2.5.1.9
   2 6,7-Dimethyl-8-(1-D-ribityl)lumazine => 4-(1-D-Ribitylamino)-5-aminouracil + Riboflavin  (cytosol)
   Genes: WP_008224152.1

108. Flavin reductase (FLVR), EC 1.5.1.41
   H+ + NADPH + Riboflavin => NADP+ + Reduced riboflavin  (cytosol)
   Genes: WP_008223992.1 or (WP_008222811.1 and WP_008222813.1)

109. Flavin reductase (NAD) (FLVRx), EC 1.5.1.41
   H+ + NADH + Riboflavin => NAD+ + Reduced riboflavin  (cytosol)
   Genes: WP_008223992.1

110. Riboflavin kinase (RBFK), EC 2.7.1.26
   ATP + Riboflavin => ADP + FMN + H+  (cytosol)
   Genes: WP_008219004.1

111. FMN adenylyltransferase (FMNAT), EC 2.7.7.2
   ATP + FMN + H+ => FAD + Diphosphate  (cytosol)
   Genes: WP_008219004.1

112. FMN reductase (FMNRx), EC 1.5.1.42
   FMN + H+ + NADH => Reduced FMN + NAD+  (cytosol)
   Genes: WP_008218284.1 or WP_008219788.1 or WP_008223992.1

113. FMN reductase (FMNRx2), EC 1.5.1.39
   FMN + H+ + NADPH => Reduced FMN + NADP+  (cytosol)
   Genes: WP_008219788.1 or WP_008223992.1 or (WP_008222811.1 and WP_008222813.1)

114. 2,3-dihydroxybenzoylserine hydrolase (DHBSH)
   2,3-dihydroxybenzoylserine + H2O => 2,3-Dihydroxybenzoate + L-Serine  (cytosol)

115. 2,3-dihydroxybenzoate adenylate synthase (DHBSr), EC 2.7.7.58
   2,3-Dihydroxybenzoate + ATP => (2,3-Dihydroxybenzoyl)adenylate + Diphosphate  (cytosol)
   Genes: WP_008220092.1

116. Enterochelin synthase (ENTCS)
   3 (2,3-Dihydroxybenzoyl)adenylate + 3 L-seryl-AMP => 6 AMP + Enterochelin + 9 H+  (cytosol)

117. (L-seryl)adenylate synthase (SERASr)
   ATP + H+ + L-Serine <=> Diphosphate + L-seryl-AMP  (cytosol)

118. Erythrose 4-phosphate dehydrogenase (E4PD), EC 1.2.1.72
   D-Erythrose 4-phosphate + H2O + NAD+ <=> 4-Phospho-D-erythronate + 2 H+ + NADH  (cytosol)
   Genes: WP_008218358.1 or WP_008219672.1

119. Erythronate 4-phosphate (4per) dehydrogenase (PERD), EC 1.1.1.290
   4-Phospho-D-erythronate + NAD+ <=> H+ + NADH + 2-Oxo-3-hydroxy-4-phosphobutanoate  (cytosol)
   Genes: WP_008220396.1

120. FAD reductase (FADRx), EC 1.5.1.45
   FAD + H+ + NADH => FADH2 + NAD+  (cytosol)
   Genes: WP_008223992.1

121. FAD reductase (FADRx2), EC 1.5.1.45
   FAD + H+ + NADPH => FADH2 + NADP+  (cytosol)
   Genes: WP_008222811.1 and WP_008222813.1

122. GDP diphosphokinase (GDPDPK), EC 2.7.6.5
   ATP + GDP => AMP + H+ + Guanosine 3',5'-bis(diphosphate)  (cytosol)
   Genes: WP_008221084.1 or WP_008223341.1

123. Guanosine-3',5'-bis(diphosphate) 3'-diphosphatase (PPGPPDP), EC 3.1.7.2
   H2O + Guanosine 3',5'-bis(diphosphate) => GDP + Diphosphate  (cytosol)
   Genes: WP_008221084.1

124. Glutathione hydralase (periplasmic) (GTHRDHpp), EC 3.4.19, 3.4.19.13
   Reduced glutathione + H2O => Cys-Gly + L-Glutamate  (periplasm)
   Genes: WP_008222723.1

125. GTP cyclohydrolase I (GTPCI), EC 3.5.4.16
   GTP + H2O => 2-Amino-4-hydroxy-6-(erythro-1,2,3-trihydroxypropyl)dihydropteridine triphosphate + Formate + H+  (cytosol)
   Genes: WP_008220207.1

126. Dihydroneopterin triphosphate pyrophosphatase (DNTPPA), EC 3.6.1.67
   2-Amino-4-hydroxy-6-(erythro-1,2,3-trihydroxypropyl)dihydropteridine triphosphate + H2O => Dihydroneopterin monophosphate + H+ + Diphosphate  (cytosol)
   Genes: WP_008218695.1 or WP_008218756.1 or WP_008220200.1 or WP_008221346.1 or WP_008223748.1 or WP_008224221.1

127. Dihydroneopterin monophosphate dephosphorylase (DNMPPA), EC 3.6.1.-
   Dihydroneopterin monophosphate + H2O => Dihydroneopterin + Phosphate  (cytosol)
   Genes: WP_008218695.1 or WP_008220200.1 or WP_008221346.1 or WP_008223599.1 or WP_008223748.1 or WP_008224221.1

128. Dihydroneopterin aldolase reversible (DHNPA2r), EC 4.1.2.25
   Dihydroneopterin <=> 6-hydroxymethyl dihydropterin + Glycolaldehyde  (cytosol)
   Genes: WP_008221169.1

129. 6-hydroxymethyl-dihydropterin pyrophosphokinase (HPPK2), EC 2.7.6.3
   6-hydroxymethyl dihydropterin + ATP => 6-hydroxymethyl-dihydropterin pyrophosphate + AMP + H+  (cytosol)
   Genes: WP_008217900.1 or WP_008221170.1

130. GTP cyclohydrolase II (25drapp) (GTPCII2), EC 3.5.4.25
   GTP + 3 H2O => 2,5-Diamino-6-(ribosylamino)-4-(3H)-pyrimidinone 5'-phosphate + Formate + 2 H+ + Diphosphate  (cytosol)
   Genes: WP_008221635.1

131. Diaminohydroxyphosphoribosylaminopryrimidine deaminase (25drapp) (DHPPDA2), EC 3.5.4.26
   2,5-Diamino-6-(ribosylamino)-4-(3H)-pyrimidinone 5'-phosphate + H+ + H2O => 5-Amino-6-(5'-phosphoribosylamino)uracil + Ammonium  (cytosol)
   Genes: WP_008224153.1

132. 5-amino-6-(5-phosphoribosylamino)uracil reductase (APRAUR), EC 1.1.1.193
   5-Amino-6-(5'-phosphoribosylamino)uracil + H+ + NADPH => 5-Amino-6-(5'-phosphoribitylamino)uracil + NADP+  (cytosol)
   Genes: WP_008224153.1

133. Pyrimidine phosphatase (PMDPHT), EC 3.1.3.-
   5-Amino-6-(5'-phosphoribitylamino)uracil + H2O => 4-(1-D-Ribitylamino)-5-aminouracil + Phosphate  (cytosol)
   Genes: WP_008220522.1

134. GTP diphosphokinase (GTPDPK), EC 2.7.6.5
   ATP + GTP => AMP + Guanosine 3'-diphosphate 5'-triphosphate + H+  (cytosol)
   Genes: WP_008223341.1

135. Guanosine 3'-diphosphate 5'-triphosphate 3'-diphosphatase (GDPTPDP), EC 3.1.7.2
   Guanosine 3'-diphosphate 5'-triphosphate + H2O => GTP + Diphosphate  (cytosol)
   Genes: WP_008221084.1

136. Guanosine-5'-triphosphate,3'-diphosphate diphosphatase (GTPDPDP), EC 3.6.1.40
   Guanosine 3'-diphosphate 5'-triphosphate + H2O => H+ + Phosphate + Guanosine 3',5'-bis(diphosphate)  (cytosol)
   Genes: WP_008217454.1 or WP_008222602.1

137. Hydroxymethylpyrimidine kinase (ATP) (HMPK1), EC 2.7.1.49
   4-Amino-5-hydroxymethyl-2-methylpyrimidine + ATP => 4-Amino-2-methyl-5-phosphomethylpyrimidine + ADP + H+  (cytosol)
   Genes: WP_008223621.1

138. Lipoyl(octanoyl) transferase (LIPOCT)
   H+ + Octanoyl-ACP (n-C8:0ACP) => Acyl carrier protein + Octanoate (protein bound)  (cytosol)
   Genes: WP_008223890.1

139. 3-methyl-2-oxobutanoate hydroxymethyltransferase (MOHMT), EC 2.1.2.11
   3-Methyl-2-oxobutanoate + H2O + 5,10-Methylenetetrahydrofolate => 2-Dehydropantoate + 5,6,7,8-Tetrahydrofolate  (cytosol)
   Genes: WP_008217898.1

140. 2-dehydropantoate 2-reductase (DPR), EC 1.1.1.169
   2-Dehydropantoate + H+ + NADPH => NADP+ + (R)-Pantoate  (cytosol)
   Genes: WP_008220934.1 or WP_008224123.1

141. NAD diphosphatase (NADDP), EC 3.6.1.9
   H2O + NAD+ => AMP + 2 H+ + NMN  (cytosol)
   Genes: WP_008218092.1 or WP_008223155.1

142. Nicotinamide-nucleotide adenylyltransferase (NMNAT), EC 2.7.7.18
   ATP + H+ + NMN => NAD+ + Diphosphate  (cytosol)
   Genes: WP_008223091.1 or WP_008223901.1

143. NAD kinase (NADK), EC 2.7.1.23
   ATP + NAD+ => ADP + H+ + NADP+  (cytosol)
   Genes: WP_008223821.1

144. NAD nucleosidase (NADN), EC 3.5.1.-
   H2O + NAD+ => ADPribose + H+ + Nicotinamide  (cytosol)

145. Nicotinamidase (NNAM), EC 3.5.1.19
   H2O + Nicotinamide => Nicotinate + Ammonium  (cytosol)
   Genes: WP_008217611.1 or WP_008219284.1

146. NAD synthase (nh3) (NADS1), EC 6.3.1.5
   ATP + Deamino-NAD+ + Ammonium => AMP + H+ + NAD+ + Diphosphate  (cytosol)
   Genes: WP_008219039.1

147. Nmn hydrolysis (NMNR), EC 3.1.3.5
   H2O + NMN => Phosphate + N Ribosylnicotinamide C11H15N2O5  (extracellular space)
   Genes: WP_008222813.1

148. Naphthoate synthase (NPHS), EC 4.1.3.36
   O-Succinylbenzoyl-CoA => CoA + 1,4-Dihydroxy-2-naphthoate  (cytosol)
   Genes: WP_008224166.1

149. Ribosylnicotinamide kinase (RNMK), EC 2.7.1.22
   ATP + N Ribosylnicotinamide C11H15N2O5 => ADP + H+ + NMN  (cytosol)
   Genes: WP_008218290.1 or WP_008223091.1

150. Thiamine kinase (TMK), EC 2.7.1.89
   ATP + Thiamin => ADP + H+ + Thiamin monophosphate  (cytosol)
   Genes: WP_008219659.1

151. Tyrosine lyase (TYRL), EC 4.1.99.19
   S-Adenosyl-L-methionine + NADPH + L-Tyrosine => P-Cresol + 5'-Deoxyadenosine + Dehydroglycine + H+ + L-Methionine + NADP+  (cytosol)
   Genes: WP_008222803.1

Genes: WP_008218392.1, WP_008217984.1, WP_008217987.1, WP_008223954.1, WP_008223037.1, WP_008223038.1, WP_008217752.1, WP_008218540.1, WP_008222944.1, WP_008224155.1, WP_040552177.1, WP_008217846.1, WP_008222797.1, WP_008224153.1, WP_040551367.1, WP_008223367.1, WP_008219180.1, WP_081502267.1, WP_008221407.1, WP_008221263.1, WP_008220552.1, WP_052027241.1, WP_008219158.1, WP_008219164.1, WP_008222285.1, WP_008219227.1, WP_008219487.1, WP_008221635.1, WP_008224151.1, WP_008220092.1, WP_008220954.1, WP_040551482.1, WP_008220388.1, WP_008221169.1, WP_008223859.1, WP_008224136.1, WP_008219013.1, WP_008221588.1, WP_008218695.1, WP_008220200.1, WP_008221346.1, WP_008223599.1, WP_008223748.1, WP_008224221.1, WP_008218756.1, WP_008217505.1, WP_008220934.1, WP_008224123.1, WP_008221939.1, WP_008224138.1, WP_008218358.1, WP_008219672.1, WP_008223992.1, WP_008222811.1, WP_008222813.1, WP_040551545.1, WP_008220484.1, WP_008219249.1, WP_008219004.1, WP_008218284.1, WP_008219788.1, WP_008217935.1, WP_008221084.1, WP_008223341.1, WP_008224090.1, WP_008220548.1, WP_008217903.1, WP_008218106.1, WP_008218627.1, WP_008222723.1, WP_008218349.1, WP_008221843.1, WP_008220207.1, WP_008217454.1, WP_008222602.1, WP_008217660.1, WP_008222180.1, WP_008224008.1, WP_008223621.1, WP_008217900.1, WP_008221170.1, WP_008218788.1, WP_008218790.1, WP_008224010.1, WP_008218792.1, WP_008223786.1, WP_008223890.1, WP_040552392.1, WP_008218811.1, WP_008218010.1, WP_008222643.1, WP_008223312.1, WP_008223314.1, WP_008219166.1, WP_008217898.1, WP_008219162.1, WP_008219232.1, WP_008219168.1, WP_052027251.1, WP_008218092.1, WP_008223155.1, WP_008223821.1, WP_008219039.1, WP_008223091.1, WP_008223901.1, WP_008217611.1, WP_008219284.1, WP_008217525.1, WP_008224166.1, WP_008220946.1, WP_040552023.1, WP_008223990.1, WP_008222620.1, WP_008217896.1, WP_008224070.1, WP_008220975.1, WP_008223349.1, WP_008220396.1, WP_008220522.1, WP_008224616.1, WP_008222604.1, WP_008219725.1, WP_008220544.1, WP_040551373.1, WP_008219573.1, WP_008221741.1, WP_008219149.1, WP_008224150.1, WP_008224152.1, WP_008218290.1, WP_008218552.1, WP_008222823.1, WP_008224144.1, WP_008219659.1, WP_008224125.1, WP_052027298.1, WP_008222803.1, WP_040552043.1, WP_008224005.1, WP_008224007.1, WP_008223154.1